# RNA biosynthesis > transcriptional regulation > C2C2 transcription factor superfamily > transcription factor (DOF)

Organism: Physcomitrium patens
Source: MapMan bin assignment (PLAZA 5.0)

Genes assigned to this bin (27):
- LOC112272652 (uncharacterized LOC112272652)
- LOC112275240 (uncharacterized LOC112275240)
- LOC112278168 (uncharacterized LOC112278168)
- LOC112279878 (uncharacterized LOC112279878)
- LOC112280065 (uncharacterized LOC112280065)
- LOC112281500 (uncharacterized LOC112281500)
- LOC112287144 (uncharacterized LOC112287144)
- LOC112289803 (uncharacterized LOC112289803)
- LOC112290457 (uncharacterized LOC112290457)
- LOC112290699 (uncharacterized LOC112290699)
- LOC112291320 (uncharacterized LOC112291320)
- LOC112292442 (uncharacterized LOC112292442)
- LOC112293229 (uncharacterized LOC112293229)
- LOC112293691 (uncharacterized LOC112293691)
- LOC112294204 (uncharacterized LOC112294204)
- LOC112294633 (uncharacterized LOC112294633)
- LOC112294638 (uncharacterized LOC112294638)
- Pp3c10_25160
- Pp3c14_21520
- Pp3c17_18340
- Pp3c17_18350
- Pp3c1_1300
- Pp3c2_26790
- Pp3c2_26900
- Pp3c5_14440
- Pp3c6_13355
- Pp3c6_13360

Identifier: 15.5.1.5
Parent bin: RNA biosynthesis > transcriptional regulation > C2C2 transcription factor superfamily
